MapMan bin: Carbohydrate metabolism > oxidative pentose phosphate pathway > oxidative phase
Species: Physcomitrium patens
Database: MapMan bin assignment (PLAZA 5.0)
Identifier: 3.9.1
Parent bin: Carbohydrate metabolism > oxidative pentose phosphate pathway
Child terms with annotated genes: Carbohydrate metabolism > oxidative pentose phosphate pathway > oxidative phase > glucose-6-phosphate dehydrogenase (10); Carbohydrate metabolism > oxidative pentose phosphate pathway > oxidative phase > 6-phosphogluconolactonase (2); Carbohydrate metabolism > oxidative pentose phosphate pathway > oxidative phase > 6-phosphogluconate dehydrogenase (4)

Carbohydrate metabolism > oxidative pentose phosphate pathway > oxidative phase > glucose-6-phosphate dehydrogenase (10):
LOC112279496, LOC112291764, LOC112273381, LOC112276726, Pp3s46_190, LOC112291715, LOC112288964, LOC112275726, LOC112287639, LOC112285040

Carbohydrate metabolism > oxidative pentose phosphate pathway > oxidative phase > 6-phosphogluconolactonase (2):
LOC112276306, LOC112292866

Carbohydrate metabolism > oxidative pentose phosphate pathway > oxidative phase > 6-phosphogluconate dehydrogenase (4):
LOC112286472, LOC112289741, LOC112290604, LOC112292009
